RNA processing > organelle machinery > pre-mRNA splicing > plastidial RNA splicing > splicing factor (CFM3)
Brassica rapa, MapMan bin assignment (PLAZA 5.0)

Identifier: 16.11.4.1.3
Parent bin: RNA processing > organelle machinery > pre-mRNA splicing > plastidial RNA splicing

Genes assigned to this bin (2):
- BraA01t02232Z
- BraA05t21443Z
